A KEGG organism pathway
Organism: Proteus appendicitidis (Prokaryotes > Bacteria > Enterobacteria > Proteus)
The steps and any description are KEGG's general ones. This genome's genes are matched to them by orthology.
Only part of this genome's gene assignments is listed here.

[Reactions]
- L-Arginine <=> D-Arginine (R00567, EC 5.1.1.10). Catalysed by amino-acid racemase: alr (QQS39_12550).
- L-Alanine <=> D-Alanine (R00401, EC 5.1.1.1). Catalysed by alanine racemase: alr (QQS39_10765), alr (QQS39_16820).
- D-Alanine => D-Alanyl-D-alanine. ATP + 2 D-Alanine <=> ADP + Orthophosphate + D-Alanyl-D-alanine (R01150, EC 6.3.2.4). Catalysed by D-alanine-D-alanine ligase: ddlA (QQS39_09255).
- L-Glutamine <=> D-Glutamine (R00579, EC 5.1.1.10). Catalysed by amino-acid racemase: alr.
- D-Glutamine => D-Glutamate. D-Glutamine + H2O <=> D-Glutamate + Ammonia (R01579, EC 3.5.1.2). Catalysed by glutaminase: glsB (QQS39_04640).
- D-Glutamate => UDP-N-acetylmuramoyl-L-alanyl-D-glutamate. ATP + UDP-N-acetylmuramoyl-L-alanine + D-Glutamate <=> ADP + Orthophosphate + UDP-N-acetylmuramoyl-L-alanyl-D-glutamate (R02783, EC 6.3.2.9). Catalysed by UDP-N-acetylmuramoylalanine--D-glutamate ligase: murD (QQS39_13855).
- L-Glutamate <=> D-Glutamate (R00260, EC 5.1.1.3). Catalysed by glutamate racemase: murI (QQS39_00750).
- L-Serine <=> D-Serine (R00589, EC 5.1.1.10). Catalysed by amino-acid racemase: alr.
- L-Ornithine <=> D-Ornithine (R00672, EC 5.1.1.10). Catalysed by amino-acid racemase: alr.
- L-Cysteine <=> D-Cysteine (R00903, EC 5.1.1.10). Catalysed by amino-acid racemase: alr.
- LL-2,6-Diaminoheptanedioate <=> meso-2,6-Diaminoheptanedioate (R02735, EC 5.1.1.7). Catalysed by diaminopimelate epimerase: dapF (QQS39_01270).
- meso-2,6-Diaminoheptanedioate => L-Lysine. meso-2,6-Diaminoheptanedioate <=> L-Lysine + CO2 (R00451, EC 4.1.1.20). Catalysed by diaminopimelate decarboxylase: lysA (QQS39_04730).
- L-Lysine <=> D-Lysine (R00460, EC 5.1.1.10). Catalysed by amino-acid racemase: alr.

This pathway is D-Amino acid metabolism - Proteus appendicitidis.
KEGG pathway papp00470
Class: Metabolism > Metabolism of other amino acids
